L-isoleucine degradation I in Penicillium vulpinum
Subsystem of Pvulpinum (Penicillium-GEMs), a genome-scale metabolic model of Penicillium vulpinum. It holds 5 reactions and 9 genes.
The model file names no subsystems; reactions are grouped by the subsystem or pathway that their identifiers have in BiGG, VMH, KEGG or MetaCyc, so a group may be only a fragment of its pathway.

reaction | equation | compartment | EC | gene rule | PMID
no name ENZRXN-12238 | NAD+ + (2S,3S)-3-hydroxy-2-methylbutanoyl-CoA <-> NADH + H+ + 2-methylacetoacetyl-CoA | CCO-CYTOSOL | - | PENSP8T00000002918 | -
no name ENZRXN-12259 | coenzyme A + 2-methylacetoacetyl-CoA <-> acetyl-CoA + propanoyl-CoA | CCO-CYTOSOL | - | PENSP8T00000002476 or PENSP8T00000004499 | -
(S)-3-methyl-2-oxopentanoate dehydrogenase (acylating) | coenzyme A + (S)-3-methyl-2-oxopentanoate + NAD+ <-> NADH + 2-methylbutanoyl-CoA + CO2 | CCO-CYTOSOL | - | (PENSP8T00000007022) and (PENSP8T00000006255) and (PENSP8T00000005418) and (PENSP8T00000005927) | -
no name ENZRXN-13085 | an oxidized electron-transfer flavoprotein + H+ + 2-methylbutanoyl-CoA <-> a reduced electron-transfer flavoprotein + (E)-2-methylcrotonoyl-CoA | CCO-CYTOSOL | - | PENSP8T00000003414 | -
Tiglyl-CoA hydratase | (2S,3S)-3-hydroxy-2-methylbutanoyl-CoA <-> (E)-2-methylcrotonoyl-CoA + H2O | CCO-CYTOSOL | - | PENSP8T00000003188 | -